A KEGG organism pathway
Organism: Colletotrichum fioriniae (Eukaryotes > Fungi > Ascomycetes > Sordariomycetes)
Derived from the reference map by orthology, which does not show that the pathway is active here.

Reaction sequence 1
Step 1: Acetyl-CoA <=> Acetoacetyl-CoA. 2 Acetyl-CoA <=> CoA + Acetoacetyl-CoA (R00238, EC 2.3.1.9). Catalysed by acetyl-CoA C-acetyltransferase: CFIO01_05375, CFIO01_10856.
Step 2: Acetoacetyl-CoA + Acetyl-CoA => (S)-3-Hydroxy-3-methylglutaryl-CoA. (S)-3-Hydroxy-3-methylglutaryl-CoA + CoA <=> Acetyl-CoA + H2O + Acetoacetyl-CoA (R01978, EC 2.3.3.10). Catalysed by hydroxymethylglutaryl-CoA synthase: CFIO01_10137, CFIO01_04753.
Step 3: (S)-3-Hydroxy-3-methylglutaryl-CoA => (R)-Mevalonate. (R)-Mevalonate + CoA + 2 NADP+ <=> (S)-3-Hydroxy-3-methylglutaryl-CoA + 2 NADPH + 2 H+ (R02082, EC 1.1.1.34). Catalysed by hydroxymethylglutaryl-CoA reductase (NADPH): CFIO01_06610.
Step 4: (R)-Mevalonate => (R)-5-Phosphomevalonate. ATP + (R)-Mevalonate <=> ADP + (R)-5-Phosphomevalonate (R02245, EC 2.7.1.36). Catalysed by mevalonate kinase: CFIO01_10538.
Step 5: (R)-5-Phosphomevalonate => (R)-5-Diphosphomevalonate. ATP + (R)-5-Phosphomevalonate <=> ADP + (R)-5-Diphosphomevalonate (R03245, EC 2.7.4.2). Catalysed by phosphomevalonate kinase: CFIO01_03782.
Step 6: (R)-5-Diphosphomevalonate => Isopentenyl diphosphate. ATP + (R)-5-Diphosphomevalonate <=> ADP + Orthophosphate + Isopentenyl diphosphate + CO2 (R01121, EC 4.1.1.33). Catalysed by diphosphomevalonate decarboxylase: CFIO01_02581.
Step 7: Isopentenyl diphosphate <=> Dimethylallyl diphosphate (R01123, EC 5.3.3.2). Catalysed by isopentenyl-diphosphate Delta-isomerase: CFIO01_09289.

Reaction sequence 2
Step 1: Dimethylallyl diphosphate + Isopentenyl diphosphate => Geranyl diphosphate. Dimethylallyl diphosphate + Isopentenyl diphosphate <=> Diphosphate + Geranyl diphosphate (R01658, EC 2.5.1.1). Catalysed by farnesyl diphosphate synthase: CFIO01_10113; geranylgeranyl diphosphate synthase, type III: CFIO01_11987.
Step 2: Geranyl diphosphate + Isopentenyl diphosphate => trans,trans-Farnesyl diphosphate. Geranyl diphosphate + Isopentenyl diphosphate <=> Diphosphate + trans,trans-Farnesyl diphosphate (R02003, EC 2.5.1.10). Catalysed by farnesyl diphosphate synthase: CFIO01_10113; geranylgeranyl diphosphate synthase, type III: CFIO01_11987.
Step 3: trans,trans-Farnesyl diphosphate + Isopentenyl diphosphate => Geranylgeranyl diphosphate. trans,trans-Farnesyl diphosphate + Isopentenyl diphosphate <=> Diphosphate + Geranylgeranyl diphosphate (R02061, EC 2.5.1.29). Catalysed by geranylgeranyl diphosphate synthase, type III: CFIO01_11987.

Further reactions
trans-Anhydromevalonate 5-phosphate => Isopentenyl phosphate. trans-Anhydromevalonate 5-phosphate <=> Isopentenyl phosphate + CO2 (R12895, EC 4.1.1.126). Catalysed by flavin prenyltransferase: CFIO01_10373.
trans,trans-Farnesyl diphosphate => ditrans,polycis-Polyprenyl diphosphate. trans,trans-Farnesyl diphosphate + n Isopentenyl diphosphate <=> ditrans,polycis-Polyprenyl diphosphate + n Diphosphate (R05556, EC 2.5.1.87). Catalysed by ditrans,polycis-polyprenyl diphosphate synthase: CFIO01_04522; dehydrodolichyl diphosphate syntase complex subunit NUS1: CFIO01_10766.
trans,trans-Farnesyl diphosphate => all-trans-Hexaprenyl diphosphate. trans,trans-Farnesyl diphosphate + 3 Isopentenyl diphosphate <=> all-trans-Hexaprenyl diphosphate + 3 Diphosphate (R09245, EC 2.5.1.83). Catalysed by hexaprenyl diphosphate synthase: CFIO01_07326.
trans,trans-Farnesyl diphosphate => S-Farnesyl protein. trans,trans-Farnesyl diphosphate + Protein-cysteine <=> S-Farnesyl protein + Diphosphate (R09844, EC 2.5.1.58). Catalysed by protein farnesyltransferase subunit beta: CFIO01_12204; protein farnesyltransferase/geranylgeranyltransferase type-1 subunit alpha: CFIO01_10536, CFIO01_10537.
S-Farnesyl protein => Protein C-terminal S-farnesyl-L-cysteine. S-Farnesyl protein + H2O <=> Protein C-terminal S-farnesyl-L-cysteine + Peptide (R09845, EC 3.4.24.84). Catalysed by STE24 endopeptidase: CFIO01_10542; intramembrane prenyl-peptidase: CFIO01_10650.
Protein C-terminal S-farnesyl-L-cysteine => Protein C-terminal S-farnesyl-L-cysteine methyl ester. S-Adenosyl-L-methionine + Protein C-terminal S-farnesyl-L-cysteine <=> S-Adenosyl-L-homocysteine + Protein C-terminal S-farnesyl-L-cysteine methyl ester (R04496, EC 2.1.1.100). Catalysed by protein-S-isoprenylcysteine O-methyltransferase: CFIO01_03367.
Farnesylcysteine => 2-trans,6-trans-Farnesal. Farnesylcysteine + Oxygen + H2O <=> 2-trans,6-trans-Farnesal + L-Cysteine + Hydrogen peroxide (R09562, EC 1.8.3.5, 1.8.3.6). Catalysed by prenylcysteine oxidase / farnesylcysteine lyase: CFIO01_06455.
Geranylgeranyl diphosphate => all-trans-Hexaprenyl diphosphate. Geranylgeranyl diphosphate + 2 Isopentenyl diphosphate <=> all-trans-Hexaprenyl diphosphate + 2 Diphosphate (R09246, EC 2.5.1.82). Catalysed by hexaprenyl diphosphate synthase: CFIO01_07326.

Name of this pathway: Terpenoid backbone biosynthesis - Colletotrichum fioriniae
KEGG pathway cfj00900
Class: Metabolism > Metabolism of terpenoids and polyketides

Modules complete in this genome
C10-C20 isoprenoid biosynthesis, non-plant eukaryotes (M00367)
C5 isoprenoid biosynthesis, mevalonate pathway (M00095)
